Selenocompound metabolism - Spiroplasma chrysopicola
KEGG pathway scr00450
Organism: Spiroplasma chrysopicola (Prokaryotes > Bacteria > Mycoplasmatota > Spiroplasma)
Derived from the reference map by orthology, which does not show that the pathway is active here.
Class: Metabolism > Metabolism of other amino acids

Reactions
* L-Selenocysteine => L-Alanine + Hydrogen selenide. L-Selenocysteine + Reduced acceptor <=> Hydrogen selenide + L-Alanine + Acceptor (R03599, EC 4.4.1.16). Catalysed by cysteine desulfurase / selenocysteine lyase: sufS (SCHRY_v1c09610).
* L-Selenocystathionine => Selenohomocysteine. L-Selenocystathionine + H2O <=> Selenohomocysteine + Ammonia + Pyruvate (R04941, EC 4.4.1.13). Catalysed by cysteine-S-conjugate beta-lyase: patB (SCHRY_v1c05390).
* L-Selenomethionine => Selenomethionyl-tRNA(Met). ATP + L-Selenomethionine + tRNA(Met) <=> AMP + Diphosphate + Selenomethionyl-tRNA(Met) (R04773, EC 6.1.1.10). Catalysed by methionyl-tRNA synthetase: metS (SCHRY_v1c01450).
* Selenite => Hydrogen selenide. Hydrogen selenide + 3 NADP+ + 3 H2O <=> Selenite + 3 NADPH + 5 H+ (R03596, EC 1.8.1.9). Catalysed by thioredoxin reductase (NADPH): trxB (SCHRY_v1c01240).
* Methylselenic acid => Methaneselenol. 2 NADPH + 2 H+ + Methylselenic acid <=> 2 NADP+ + 2 H2O + Methaneselenol (R09372, EC 1.8.1.9). Catalysed by thioredoxin reductase (NADPH): trxB.
